One subsystem of EMBL GEMs Neptunomonas qingdaonensis CGMCC 1 10971, a genome-scale metabolic model of Neptunomonas qingdaonensis CGMCC 1 10971: 23 reactions and 23 genes.
The model file names no subsystems; reactions are grouped by the subsystem or pathway that their identifiers have in BiGG, VMH, KEGG or MetaCyc, so a group may be only a fragment of its pathway.

1. Adenylosuccinate synthase, EC 6.3.4.4
   L-Aspartate + GTP + IMP -> N6-(1,2-Dicarboxyethyl)-AMP + GDP + 2 H+ + Phosphate  (cytosol)
   Genes: WP_090729253.1

2. Adenylsuccinate lyase, EC 4.3.2.2
   N6-(1,2-Dicarboxyethyl)-AMP <-> AMP + Fumarate  (cytosol)
   Genes: WP_090727760.1

3. Adenylosuccinate lyase, EC 4.3.2.2
   (S)-2-[5-Amino-1-(5-phospho-D-ribosyl)imidazole-4-carboxamido]succinate <-> 5-Amino-1-(5-Phospho-D-ribosyl)imidazole-4-carboxamide + Fumarate  (cytosol)
   Genes: WP_090727760.1

4. Phosphoribosylaminoimidazolecarboxamide formyltransferase, EC 2.1.2.3
   10-Formyltetrahydrofolate + 5-Amino-1-(5-Phospho-D-ribosyl)imidazole-4-carboxamide <-> 5-Formamido-1-(5-phospho-D-ribosyl)imidazole-4-carboxamide + 5,6,7,8-Tetrahydrofolate  (cytosol)
   Genes: WP_090728237.1

5. IMP cyclohydrolase, EC 3.5.4.10
   H2O + IMP <-> 5-Formamido-1-(5-phospho-D-ribosyl)imidazole-4-carboxamide  (cytosol)
   Genes: WP_090728237.1

6. Phosphoribosylglycinamide formyltransferase, EC 2.1.2.2
   10-Formyltetrahydrofolate + N1-(5-Phospho-D-ribosyl)glycinamide <-> N2-Formyl-N1-(5-phospho-D-ribosyl)glycinamide + H+ + 5,6,7,8-Tetrahydrofolate  (cytosol)
   Genes: WP_090727935.1

7. Phosphoribosylformylglycinamidine synthase, EC 6.3.5.3
   ATP + N2-Formyl-N1-(5-phospho-D-ribosyl)glycinamide + L-Glutamine + H2O -> ADP + 2-(Formamido)-N1-(5-phospho-D-ribosyl)acetamidine + L-Glutamate + H+ + Phosphate  (cytosol)
   Genes: WP_090724287.1

8. Phosphoribosylaminoimidazole synthase, EC 6.3.3.1
   ATP + 2-(Formamido)-N1-(5-phospho-D-ribosyl)acetamidine -> ADP + 5-amino-1-(5-phospho-D-ribosyl)imidazole + 2 H+ + Phosphate  (cytosol)
   Genes: WP_090727932.1

9. Phosphoribosylaminoimidazole carboxylase, EC 6.3.4.18
   5-amino-1-(5-phospho-D-ribosyl)imidazole + ATP + Bicarbonate -> 5-phosphoribosyl-5-carboxyaminoimidazole + ADP + H+ + Phosphate  (cytosol)
   Genes: WP_090723764.1

10. Phosphoribosylaminoimidazole carboxylase (mutase rxn), EC 5.4.99.18
   5-amino-1-(5-phospho-D-ribosyl)imidazole-4-carboxylate <-> 5-phosphoribosyl-5-carboxyaminoimidazole  (cytosol)
   Genes: WP_090723761.1

11. Aspartate carbamoyltransferase, EC 2.1.3.2
   L-Aspartate + Carbamoyl phosphate -> N-Carbamoyl-L-aspartate + H+ + Phosphate  (cytosol)
   Genes: WP_090723572.1

12. Dihydroorotase, EC 3.5.2.3
   (S)-Dihydroorotate + H2O <-> N-Carbamoyl-L-aspartate + H+  (cytosol)
   Genes: WP_090723569.1 or WP_090725853.1

13. CTP synthase (glutamine), EC 6.3.4.2
   ATP + L-Glutamine + H2O + UTP -> ADP + CTP + L-Glutamate + 2 H+ + Phosphate  (cytosol)
   Genes: WP_090725018.1

14. Dihydoorotic acid dehydrogenase  irreversible, EC 1.3.99.11
   (S)-Dihydroorotate + O2 -> Hydrogen peroxide + Orotate  (cytosol)
   Genes: WP_090726795.1

15. Orotate phosphoribosyltransferase, EC 2.4.2.10
   Orotidine 5'-phosphate + Diphosphate <-> Orotate + 5-Phospho-alpha-D-ribose 1-diphosphate  (cytosol)
   Genes: WP_090730029.1

16. Glutamine phosphoribosyldiphosphate amidotransferase, EC 2.4.2.14
   L-Glutamine + H2O + 5-Phospho-alpha-D-ribose 1-diphosphate -> L-Glutamate + Diphosphate + 5-Phospho-beta-D-ribosylamine  (cytosol)
   Genes: WP_090726436.1 or WP_090729656.1

17. Phosphoribosylglycinamide synthase, EC 6.3.4.13
   ATP + Glycine + 5-Phospho-beta-D-ribosylamine <-> ADP + N1-(5-Phospho-D-ribosyl)glycinamide + H+ + Phosphate  (cytosol)
   Genes: WP_090728235.1

18. GAR transformylase-T, EC 2.1.2.-
   ATP + Formate + N1-(5-Phospho-D-ribosyl)glycinamide -> ADP + N2-Formyl-N1-(5-phospho-D-ribosyl)glycinamide + H+ + Phosphate  (cytosol)
   Genes: WP_090725866.1

19. IMP dehydrogenase, EC 1.1.1.205
   H2O + IMP + Nicotinamide adenine dinucleotide -> H+ + Nicotinamide adenine dinucleotide - reduced + Xanthosine 5'-phosphate  (cytosol)
   Genes: WP_090724297.1 or WP_090725399.1

20. GMP synthase, EC 6.3.5.2
   ATP + Ammonium + Xanthosine 5'-phosphate -> AMP + GMP + 2 H+ + Diphosphate  (cytosol)
   Genes: WP_090725260.1

21. GMP synthase, EC 6.3.5.2
   ATP + L-Glutamine + H2O + Xanthosine 5'-phosphate -> AMP + L-Glutamate + GMP + 2 H+ + Diphosphate  (cytosol)
   Genes: WP_090724294.1 or WP_090725260.1

22. Orotidine-5'-phosphate decarboxylase, EC 4.1.1.23
   H+ + Orotidine 5'-phosphate -> CO2 + UMP  (cytosol)

23. Phosphoribosylaminoimidazolesuccinocarboxamide synthase, EC 6.3.2.6
   5-amino-1-(5-phospho-D-ribosyl)imidazole-4-carboxylate + L-Aspartate + ATP -> (S)-2-[5-Amino-1-(5-phospho-D-ribosyl)imidazole-4-carboxamido]succinate + ADP + H+ + Phosphate  (cytosol)
   Genes: WP_090725148.1

Genes: WP_090727760.1, WP_090729253.1, WP_090728237.1, WP_090723764.1, WP_090723761.1, WP_090723572.1, WP_090725018.1, WP_090726795.1, WP_090723569.1, WP_090725853.1, WP_090727935.1, WP_090725866.1, WP_090726436.1, WP_090729656.1, WP_090725260.1, WP_090724294.1, WP_090724297.1, WP_090725399.1, WP_090730029.1, WP_090728235.1, WP_090727932.1, WP_090725148.1, WP_090724287.1

Subsystem: Purine and Pyrimidine Biosynthesis